# Nucleotide excision repair - Corynebacterium macclintockiae
KEGG pathway cmal03420
Organism: Corynebacterium macclintockiae (Prokaryotes > Bacteria > Actinomycetota > Corynebacterium)
Genes are placed on KEGG's reference pathway by orthology. The organism may not use every step.
Only part of this genome's gene assignments is listed here.
Class: Genetic Information Processing > Replication and repair

Genes
* ligA (ACMX9P_03960): DNA ligase (NAD+) [K01972; EC 6.5.1.2]
* polA (ACMX9P_06645): DNA polymerase I [K02335; EC 2.7.7.7]
* ACMX9P_02740: ATP-dependent helicase [K03657; EC 5.6.2.4]
* uvrB (ACMX9P_06295): excinuclease ABC subunit B [K03702]
